A KEGG organism pathway
Organism: Thermus thermophilus HB27 (Prokaryotes > Bacteria > Deinococcota > Thermus)
Derived from the reference map by orthology, which does not show that the pathway is active here.

Genes
  TT_C0206: hypothetical conserved protein [K02342; EC 2.7.7.7]
  TT_C1806: DNA polymerase III alpha subunit [K02337; EC 2.7.7.7]
  TT_C1509: putative DNA polymerase III subunit [K02343; EC 2.7.7.7]
  TT_C1588: DNA polymerase III holoenzyme tau subunit [K02343; EC 2.7.7.7]
  TT_C0434: hypothetical cytosolic protein [K02340; EC 2.7.7.7]
  TT_C1609: DNA polymerase III, beta chain [K02338; EC 2.7.7.7]
  dnaB (TT_C1106): dnaB replication fork helicase [K02314; EC 5.6.2.3]
  TT_C0896: DNA primase [K02316; EC 2.7.7.101]
  TT_C1741: single-strand DNA binding protein (SSB) [K03111]
  TT_C1191: ribonuclease H [K03469; EC 3.1.26.4]
  TT_C1788: ribonuclease HII [K03470; EC 3.1.26.4]
  TT_C0690: DNA polymerase I [K02335; EC 2.7.7.7]
  TT_C0732: NAD-dependent DNA ligase [K01972; EC 6.5.1.2]

Name of this pathway: DNA replication - Thermus thermophilus HB27
KEGG pathway tth03030
Class: Genetic Information Processing > Replication and repair

A complex network of interacting proteins and enzymes is required for DNA replication. Generally, DNA replication follows a multistep enzymatic pathway. At the DNA replication fork, a DNA helicase (DnaB or MCM complex) precedes the DNA synthetic machinery and unwinds the duplex parental DNA in cooperation with the SSB or RPA. On the leading strand, replication occurs continuously in a 5 to 3 direction, whereas on the lagging strand, DNA replication occurs discontinuously by synthesis and joining of short Okazaki fragments. In prokaryotes, the leading strand replication apparatus consists of a DNA polymerase (pol III core), a sliding clamp (beta), and a clamp loader (gamma delta complex). The DNA primase (DnaG) is needed to form RNA primers. Normally, during replication of the lagging-strand DNA template, an RNA primer is removed either by an RNase H or by the 5 to 3 exonuclease activity of DNA pol I, and the DNA ligase joins the Okazaki fragments. In eukaryotes, three DNA polymerases (alpha, delta, and epsilon) have been identified. DNA primase forms a permanent complex with DNA polymerase alpha. PCNA and RFC function as a clamp and a clamp loader. FEN 1 and RNase H1 remove the RNA from the Okazaki fragments and DNA ligase I joins the DNA.
